Sulfate assimilation in Pipra filicauda

Class: Sulfur metabolism. Proteins placed by automatic annotation (unreviewed entries).

Other members. Genes: PAPSS1 (A0A6J2HXY1)
